MapMan bin: Vesicle trafficking > Coat protein I (COPI) coatomer machinery > coat protein complex > beta2 subunit
Species: Ostreococcus lucimarinus
Database: MapMan bin assignment (Mercator4 X4, Ensembl Plants 39)
Identifier: 22.3.1.2
Parent bin: Vesicle trafficking > Coat protein I (COPI) coatomer machinery > coat protein complex

Genes assigned to this bin (1):
- OSTLU_48514 (predicted protein)
